Organism: Cryptococcus floricola. Proteins placed by automatic annotation (unreviewed entries).

Sub-pathway: L-valine from pyruvate
Step 1 of 4: acetolactate synthase (EC 2.2.1.6). Genes: B9479_003352 (A0A5D3AX41)
  2 pyruvate + H(+) = (2S)-2-acetolactate + CO2 [RHEA:25249]
Step 2 of 4: ketol-acid reductoisomerase (NADP(+)) (EC 1.1.1.86); ketol-acid reductoisomerase [NAD(P)(+)] (EC 1.1.1.383). Genes: B9479_005704 (A0A5D3ASI7)
  (2R)-2,3-dihydroxy-3-methylbutanoate + NADP(+) = (2S)-2-acetolactate + NADPH + H(+) [RHEA:22068]
  (2R,3R)-2,3-dihydroxy-3-methylpentanoate + NADP(+) = (S)-2-ethyl-2-hydroxy-3-oxobutanoate + NADPH + H(+) [RHEA:13493]
Step 3 of 4: dihydroxy-acid dehydratase (EC 4.2.1.9). Genes: B9479_007008 (A0A5D3AQP6)
  (2R,3R)-2,3-dihydroxy-3-methylpentanoate = (S)-3-methyl-2-oxopentanoate + H2O [RHEA:27694]
  (2R)-2,3-dihydroxy-3-methylbutanoate = 3-methyl-2-oxobutanoate + H2O [RHEA:24809]

Not placed at a step:
Other members. Genes: B9479_000861 (A0A5D3B7L6)

Pathway: L-valine biosynthesis (amino-acid biosynthesis) in Cryptococcus floricola.
